One subsystem of ecMitoYeast_batch (mitoYeast-GEM), a genome-scale metabolic model of Saccharomyces cerevisiae S288C: 31 reactions and 13 genes.

- 3-aminopropanal + H2O + NAD → pmet_r_0172 in the cytoplasm. aldehyde dehydrogenase (3-aminopropanal, NAD) (arm), encoded by HFD1 [YMR110C] or ALD3 [YMR169C] or ALD2 [YMR170C].
- 4.1152e-06 holo_prot_Q04458 + pmet_r_0172 → beta-alanine + 2 H+ + NADH in the cytoplasm. aldehyde dehydrogenase (3-aminopropanal, NAD) (No1), encoded by HFD1 [YMR110C].
- 4.1152e-06 holo_prot_P54114 + pmet_r_0172 → beta-alanine + 2 H+ + NADH in the cytoplasm. aldehyde dehydrogenase (3-aminopropanal, NAD) (No2), encoded by ALD3 [YMR169C].
- 8.7627e-06 holo_prot_P47771 + pmet_r_0172 → beta-alanine + 2 H+ + NADH in the cytoplasm. aldehyde dehydrogenase (3-aminopropanal, NAD) (No3), encoded by ALD2 [YMR170C].
- acetaldehyde + H2O + NADP(+) + 1.2626e-05 holo_prot_P54115 → acetate + 2 H+ + NADPH in the cytoplasm. aldehyde dehydrogenase (acetaldehyde, NADP) (No1), encoded by ALD6 [YPL061W].
- acetaldehyde + H2O + NAD + 7.7375e-06 holo_prot_P46367 → acetate + 2 H+ + NADH in the mitochondrion. aldehyde dehydrogenase (acetylaldehyde, NAD) (No1), encoded by ALD4 [YOR374W].
- acetaldehyde + H2O + NADP(+) → pmet_r_0175 in the mitochondrion. aldehyde dehydrogenase (acetylaldehyde, NADP) (arm), encoded by ALD5 [YER073W] or ALD4 [YOR374W].
- 7.7375e-06 holo_prot_P40047 + pmet_r_0175 → acetate + 2 H+ + NADPH in the mitochondrion. aldehyde dehydrogenase (acetylaldehyde, NADP) (No1), encoded by ALD5 [YER073W].
- 7.7375e-06 holo_prot_P46367 + pmet_r_0175 → acetate + 2 H+ + NADPH in the mitochondrion. aldehyde dehydrogenase (acetylaldehyde, NADP) (No2), encoded by ALD4 [YOR374W].
- H2O + indol-3-ylacetaldehyde + NAD + 3.9085e-06 holo_prot_P46367 → 2 H+ + indole-3-acetate + NADH in the mitochondrion. aldehyde dehydrogenase (indole-3-acetaldehyde, NAD) (No1), encoded by ALD4 [YOR374W].
- H2O + indol-3-ylacetaldehyde + NADP(+) + 1.2626e-05 holo_prot_P54115 → 2 H+ + indole-3-acetate + NADPH in the cytoplasm. aldehyde dehydrogenase (indole-3-acetaldehyde, NADP) (No1), encoded by ALD6 [YPL061W].
- H2O + indol-3-ylacetaldehyde + NADP(+) → pmet_r_0178 in the mitochondrion. aldehyde dehydrogenase (indole-3-acetaldehyde, NADP) (arm), encoded by ALD5 [YER073W] or ALD4 [YOR374W].
- 3.9085e-06 holo_prot_P40047 + pmet_r_0178 → 2 H+ + indole-3-acetate + NADPH in the mitochondrion. aldehyde dehydrogenase (indole-3-acetaldehyde, NADP) (No1), encoded by ALD5 [YER073W].
- 3.9085e-06 holo_prot_P46367 + pmet_r_0178 → 2 H+ + indole-3-acetate + NADPH in the mitochondrion. aldehyde dehydrogenase (indole-3-acetaldehyde, NADP) (No2), encoded by ALD4 [YOR374W].
- H2O + NAD + phenylacetaldehyde → pmet_r_0185 in the cytoplasm. aldehyde dehydrogenase (phenylacetaldehyde, NAD) (arm), encoded by ALD3 [YMR169C] or ALD2 [YMR170C].
- 5.5556e-06 holo_prot_P54114 + pmet_r_0185 → 2 H+ + NADH + phenylacetic acid in the cytoplasm. aldehyde dehydrogenase (phenylacetaldehyde, NAD) (No1), encoded by ALD3 [YMR169C].
- 8.7627e-06 holo_prot_P47771 + pmet_r_0185 → 2 H+ + NADH + phenylacetic acid in the cytoplasm. aldehyde dehydrogenase (phenylacetaldehyde, NAD) (No2), encoded by ALD2 [YMR170C].
- 4-aminobutanal + H2O + NAD + 3.9085e-06 holo_prot_P46367 → gamma-aminobutyrate + 2 H+ + NADH in the mitochondrion. Aminobutyraldehyde dehydrogenase (No1), encoded by ALD4 [YOR374W].
- ATP + PRPP + 0.00010288 holo_prot_P00498 → 5-phosphoribosyl-ATP + diphosphate in the cytoplasm. ATP phosphoribosyltransferase (No1), encoded by HIS1 [YER055C].
- 5-phosphoribosyl-ATP + H2O + 9.7142e-08 holo_prot_P00815 → 1-(5-phosphoribosyl)-5'-AMP + diphosphate + H+ in the cytoplasm. phosphoribosyl-ATP pyrophosphatase (No1), encoded by HIS4 [YCL030C].
- 1-(5-phosphoribosyl)-5'-AMP + H2O + 9.7142e-08 holo_prot_P00815 → 1-(5-phospho-D-ribosyl)-5-[(5-phospho-D-ribosylamino)methylideneamino]imidazole-4-carboxamide in the cytoplasm. phosphoribosyl-AMP cyclohydrolase (No1), encoded by HIS4 [YCL030C].
- 1-(5-phospho-D-ribosyl)-5-[(5-phospho-D-ribosylamino)methylideneamino]imidazole-4-carboxamide + 8.6806e-06 holo_prot_P40545 → 5-[(5-phospho-1-deoxy-D-ribulos-1-ylamino)methylideneamino]-1-(5-phospho-D-ribosyl)imidazole-4-carboxamide in the cytoplasm. 1-(5-phosphoribosyl)-5-[(5-phosphoribosylamino)methylideneamino)imidazole-4-carboxamide isomerase (No1), encoded by HIS6 [YIL020C].
- 5-[(5-phospho-1-deoxy-D-ribulos-1-ylamino)methylideneamino]-1-(5-phospho-D-ribosyl)imidazole-4-carboxamide + L-glutamine + 2.0129e-06 holo_prot_P33734 → AICAR + D-erythro-1-(imidazol-4-yl)glycerol 3-phosphate + H+ + L-glutamate in the cytoplasm. Imidazole-glycerol-3-phosphate synthase (No1), encoded by HIS7 [YBR248C].
- D-erythro-1-(imidazol-4-yl)glycerol 3-phosphate + 2.7778e-07 holo_prot_P06633 → 3-(imidazol-4-yl)-2-oxopropyl dihydrogen phosphate + H2O in the cytoplasm. imidazoleglycerol-phosphate dehydratase (No1), encoded by HIS3 [YOR202W].
- 3-(imidazol-4-yl)-2-oxopropyl dihydrogen phosphate + L-glutamate + 8.9606e-08 holo_prot_P07172 → 2-oxoglutarate + L-histidinol phosphate in the cytoplasm. histidinol-phosphate transaminase (No1), encoded by HIS5 [YIL116W].
- H2O + L-histidinol phosphate + 1.298e-07 holo_prot_P38635 → L-histidinol + phosphate in the cytoplasm. histidinol-phosphatase (No1), encoded by HIS2 [YFR025C].
- H2O + L-histidinol + 2 NAD + 7.9365e-06 holo_prot_P00815 → 3 H+ + L-histidine + 2 NADH in the cytoplasm. histidinol dehydrogenase (No1), encoded by HIS4 [YCL030C].
- acetaldehyde + H2O + NAD → pmet_r_2116 in the cytoplasm. acetaldehyde dehydrogenase (arm), encoded by HFD1 [YMR110C] or ALD2 [YMR170C].
- 1.41e-05 holo_prot_Q04458 + pmet_r_2116 → acetate + H+ + NADH in the cytoplasm. acetaldehyde dehydrogenase (No1), encoded by HFD1 [YMR110C].
- 8.7627e-06 holo_prot_P47771 + pmet_r_2116 → acetate + H+ + NADH in the cytoplasm. acetaldehyde dehydrogenase (No2), encoded by ALD2 [YMR170C].
- raffinose [extracellular] + 8.6806e-06 holo_prot_P40545 [cytoplasm] → D-fructose [extracellular] + melibiose [extracellular]. raffinose invertase (No1), encoded by HIS6 [YIL020C].

Subsystem: Histidine metabolism